L-methionine biosynthesis via salvage pathway in Corynebacterium epidermidicanis

Class: Amino-acid biosynthesis. Proteins placed by automatic annotation (unreviewed entries).

Other members. Genes: mtnN (CEPID_12370, A0A0G3GSY7)
